Organism: Thermoanaerobaculum aquaticum. Proteins placed by automatic annotation (unreviewed entries).

Member: gamma-glutamyltransferase (EC 2.3.2.2); glutathione gamma-glutamate hydrolase (EC 3.4.19.13). Genes: EG19_11695 (A0A062Y1Y6)
  an N-terminal (5-L-glutamyl)-[peptide] + an alpha-amino acid = 5-L-glutamyl amino acid + an N-terminal L-alpha-aminoacyl-[peptide] [RHEA:23904]
  glutathione + H2O = L-cysteinylglycine + L-glutamate [RHEA:28807]
  an S-substituted glutathione + H2O = an S-substituted L-cysteinylglycine + L-glutamate [RHEA:59468]

Pathway: glutathione metabolism (sulfur metabolism) in Thermoanaerobaculum aquaticum.
